Pathway: Monobactam biosynthesis - Corynebacterium glucuronolyticum
KEGG pathway cglu00261
Organism: Corynebacterium glucuronolyticum (Prokaryotes > Bacteria > Actinomycetota > Corynebacterium)
Projected from a reference pathway through KEGG orthologs, so not all of it need apply to this organism.
Class: Metabolism > Biosynthesis of other secondary metabolites

[Reactions]
- L-Aspartate => 4-Phospho-L-aspartate. ATP + L-Aspartate <=> ADP + 4-Phospho-L-aspartate (R00480, EC 2.7.2.4). Catalysed by aspartate kinase: I6J20_08325.
- Sulfate => Adenylyl sulfate. ATP + Sulfate <=> Diphosphate + Adenylyl sulfate (R00529, EC 2.7.7.4). Catalysed by sulfate adenylyltransferase subunit 1: I6J20_11340; sulfate adenylyltransferase subunit 2: I6J20_11335.
- Pyruvate + L-Aspartate 4-semialdehyde => (2S,4S)-4-Hydroxy-2,3,4,5-tetrahydrodipicolinate. L-Aspartate 4-semialdehyde + Pyruvate <=> (2S,4S)-4-Hydroxy-2,3,4,5-tetrahydrodipicolinate + H2O (R10147, EC 4.3.3.7). Catalysed by 4-hydroxy-tetrahydrodipicolinate synthase: I6J20_00455, dapA (I6J20_02470).
- (2S,4S)-4-Hydroxy-2,3,4,5-tetrahydrodipicolinate => 2,3,4,5-Tetrahydrodipicolinate. 2,3,4,5-Tetrahydrodipicolinate + NAD+ + H2O <=> (2S,4S)-4-Hydroxy-2,3,4,5-tetrahydrodipicolinate + NADH + H+ (R04198, EC 1.17.1.8). Catalysed by 4-hydroxy-tetrahydrodipicolinate reductase: I6J20_02460.
- (2S,4S)-4-Hydroxy-2,3,4,5-tetrahydrodipicolinate => 2,3,4,5-Tetrahydrodipicolinate. 2,3,4,5-Tetrahydrodipicolinate + NADP+ + H2O <=> (2S,4S)-4-Hydroxy-2,3,4,5-tetrahydrodipicolinate + NADPH + H+ (R04199, EC 1.17.1.8). Catalysed by 4-hydroxy-tetrahydrodipicolinate reductase: I6J20_02460.

[Other genes on the map]
- I6J20_08300: aspartate-semialdehyde dehydrogenase [K00133; EC 1.2.1.11]
